L-serine biosynthesis in Botrimarina mediterranea

Class: Amino-acid biosynthesis. Proteins placed by automatic annotation (unreviewed entries).

Sub-pathway: L-serine from 3-phospho-D-glycerate
Step 1 of 3: phosphoglycerate dehydrogenase (EC 1.1.1.95); 2-oxoglutarate reductase (EC 1.1.1.399). Genes: serA (Spa11_17770, A0A518K712)
  (2R)-3-phosphoglycerate + NAD(+) = 3-phosphooxypyruvate + NADH + H(+) [RHEA:12641]
  (R)-2-hydroxyglutarate + NAD(+) = 2-oxoglutarate + NADH + H(+) [RHEA:49612]
Step 2 of 3: phosphoserine transaminase (EC 2.6.1.52). Genes: serC (Spa11_17760, A0A518K711)
  O-phospho-L-serine + 2-oxoglutarate = 3-phosphooxypyruvate + L-glutamate [RHEA:14329]
  4-(phosphooxy)-L-threonine + 2-oxoglutarate = (R)-3-hydroxy-2-oxo-4-phosphooxybutanoate + L-glutamate [RHEA:16573]
